A KEGG organism pathway
Organism: Stomoxys calcitrans (stable fly) (Eukaryotes > Animals > Insects > Diptera)
The steps and any description are KEGG's general ones. This genome's genes are matched to them by orthology.
Only part of this genome's gene assignments is listed here.

[Genes]
106092781: 3beta-hydroxy-Delta5-steroid dehydrogenase / steroid Delta-isomerase [K00070; EC 1.1.1.145, 5.3.3.1]
Dhpr (106095821): dihydropteridine reductase [K00357; EC 1.5.1.34]
ple (106094605): tyrosine 3-monooxygenase [K00501; EC 1.14.16.2]
Pi3K92E (106080751): phosphatidylinositol 4,5-bisphosphate 3-kinase catalytic subunit beta isoform [K00922; EC 2.7.1.153]
106086417: lipase 3 [K01052; EC 3.1.1.13]
Pu (106086529): GTP cyclohydrolase IA [K01495; EC 3.5.4.16]
106085362: aromatic-L-amino-acid/L-tryptophan decarboxylase [K01593; EC 4.1.1.28, 4.1.1.105]
purple (106086335): 6-pyruvoyltetrahydropterin/6-carboxytetrahydropterin synthase [K01737; EC 4.2.3.12, 4.1.2.50]
Pi3K21B (106081749): phosphatidylinositol 3-kinase regulatory subunit gamma [K02649]
106082908: serine/threonine-protein kinase PKH2 isoform X1 [K03083; EC 2.7.11.26]
Hsc70-2 (106081840): heat shock 70 kDa protein cognate 2 [K03283]
Hsc70-4 (106087688): heat shock 70 kDa protein cognate 4 [K03283]
106089297: heat shock protein 70-like [K03283]
106089298: heat shock protein 70-like [K03283]
106089302: heat shock protein 68 [K03283]
106089303: heat shock protein 68 [K03283]
106089304: heat shock protein 70 [K03283]
106089308: heat shock protein 70-like [K03283]
Hsc70-1 (106094884): heat shock 70 kDa protein cognate 1 [K03283]
131995312: heat shock protein 70-like [K03283]
131995313: heat shock protein 70 [K03283]
Hsp83 (106088628): heat shock protein 83 [K04079]
Dop2R (106089638): dopamine D2-like receptor [K04145]
TkR99D (106086722): tachykinin-like peptides receptor 99D [K04224]
TkR86C (106089254): tachykinin-like peptides receptor 86C [K04224]
Lgr1 (106082845): lutropin-choriogonadotropic hormone receptor [K04249]
Dsor1 (106083022): dual specificity mitogen-activated protein kinase kinase dSOR1 isoform X1 [K04368; EC 2.7.12.2]
rl (106081155): mitogen-activated protein kinase ERK-A [K04371; EC 2.7.11.24]
crc (106095171): cyclic AMP-dependent transcription factor ATF-4 [K04374]
hop (106090670): Janus kinase 2 [K04447; EC 2.7.10.2]
Jra (106092172): transcription factor AP-1 [K04448]
Akt (106081609): RAC serine/threonine-protein kinase [K04456; EC 2.7.11.1]
nej (106081987): histone acetyltransferase p300 isoform X1 [K04498; EC 2.3.1.48]
Med (106088154): mothers against decapentaplegic homolog 4 isoform X1 [K04501]
Galphao (106084632): guanine nucleotide-binding protein G(o) subunit alpha [K04534]
Gbeta13F (106091273): guanine nucleotide-binding protein G(I)/G(S)/G(T) subunit beta-1 [K04536]
Gbeta5 (106087435): guanine nucleotide-binding protein subunit beta-5 [K04539]
Ggamma30A (106086062): guanine nucleotide-binding protein G(I)/G(S)/G(O) subunit gamma-13 [K04547]
Dh44-R1 (106088923): LOW QUALITY PROTEIN: diuretic hormone receptor [K04578]
Galphai (106092319): guanine nucleotide-binding protein G(i) subunit alpha [K04630]
Galphas (106094879): guanine nucleotide-binding protein G(s) subunit alpha [K04632]
106087925: guanine nucleotide-binding protein subunit alpha-11 [K04634]
Smr (106091683): nuclear receptor co-repressor 1 [K04650]
sax (106091881): activin receptor type-1 [K04675; EC 2.7.11.30]
Ca-alpha1D (106091696): voltage-dependent calcium channel L type alpha-1D [K04851]
106091804: muscle calcium channel subunit alpha-1-like [K04851]
Ca-alpha1T (106085736): voltage-dependent calcium channel T type alpha-1G [K04854]
slo (106083984): potassium large conductance calcium-activated channel subfamily M alpha member 1 [K04936]
Trpgamma (106082776): transient receptor potential-gamma protein [K04967]
106087184: transient receptor potential protein [K04967]
106084784: insulin-like receptor [K05087; EC 2.7.10.1]
106095866: gamma-aminobutyric acid receptor subunit alpha [K05175]
GluRIB (106094753): glutamate receptor 3 [K05199]
Nmdar1 (106093798): glutamate receptor ionotropic, NMDA 1 [K05208]
Plc21C (106083834): 1-phosphatidylinositol 4,5-bisphosphate phosphodiesterase classes I and II isoform X1 [K05858; EC 3.1.4.11]
norpA (106092100): 1-phosphatidylinositol 4,5-bisphosphate phosphodiesterase isoform X1 [K05858; EC 3.1.4.11]
CrebB (106083228): cyclic AMP-responsive element-binding protein 1 [K05870]
HDAC1 (106094705): histone deacetylase 1/2 [K06067; EC 3.5.1.98]
Hsl (106083183): hormone-sensitive lipase [K07188; EC 3.1.1.79]
SREBP (106091237): sterol regulatory element-binding protein 1 [K07197]
Tor (106089840): target of rapamycin [K07203; EC 2.7.11.1]
rut (106085694): adenylate cyclase 1 [K08041; EC 4.6.1.1]
Adcy2 (106091398): adenylate cyclase 2 [K08042; EC 4.6.1.1]
Ac3 (106084968): adenylate cyclase 3 [K08043; EC 4.6.1.1]
Adcy8 (106094892): adenylate cyclase 8 [K08048; EC 4.6.1.1]
Ac13E (106094127): adenylate cyclase 9 [K08049; EC 4.6.1.1]
kar (106086866): monocarboxylate transporter 10 isoform X1 [K08187]
CrebA (106096158): cyclic AMP-responsive element-binding protein 3 [K09048]
106081088: GATA-binding protein 4 [K09183]
106095884: cyclin-A1-1 [K10151]
Stat92E (106096271): signal transducer and activator of transcription 5B [K11224]
106092905: 17beta-estradiol 17-dehydrogenase / 3alpha(17beta)-hydroxysteroid dehydrogenase (NAD+) / 3-oxoacyl-[acyl-carrier protein] reductase alpha subunit [K13370; EC 1.1.1.62, 1.1.1.239]
Duox (106088128): dual oxidase isoform X1 [K13411; EC 1.6.3.1, 1.11.1.-]
put (106092571): activin receptor type-2B [K13596; EC 2.7.11.30]
MED14 (106090596): mediator of RNA polymerase II transcription subunit 14 [K15156]
grn (106080379): GATA-binding protein 2 [K17894]
Smox (106087444): mothers against decapentaplegic homolog 3 [K23605]

This pathway is map04900 - Stomoxys calcitrans (stable fly).
KEGG pathway scac04900
